Organism: Natranaerobius trueperi. Proteins placed by automatic annotation (unreviewed entries).

Sub-pathway: AMP from ADP
Step 1 of 1: adenylate kinase (EC 2.7.4.3). Genes: adk (CDO51_02900, A0A226C205)
  AMP + ATP = 2 ADP [RHEA:12973]

Sub-pathway: AMP from adenine
Step 1 of 1: adenine phosphoribosyltransferase (EC 2.4.2.7). Genes: apt (CDO51_10915, A0A226BVI5)
  AMP + diphosphate = 5-phospho-alpha-D-ribose 1-diphosphate + adenine [RHEA:16609]

Pathway: AMP biosynthesis via salvage pathway (purine metabolism) in Natranaerobius trueperi.
